# Protein export - Hymenobacter yonginensis
KEGG pathway hyk03060
Organism: Hymenobacter yonginensis (Prokaryotes > Bacteria > Bacteroidota > Hymenobacter)
Genes are placed on KEGG's reference pathway by orthology. The organism may not use every step.
Class: Genetic Information Processing > Folding, sorting and degradation

Genes:
  secY (O9Z63_14015): preprotein translocase subunit SecY [K03076]
  secE (O9Z63_14180): preprotein translocase subunit SecE [K03073]
  secG (O9Z63_08605): preprotein translocase subunit SecG [K03075]
  secDF (O9Z63_13395): protein translocase subunit SecDF [K12257]
  yajC (O9Z63_17800): preprotein translocase subunit YajC [K03210]
  yidC (O9Z63_11655): membrane protein insertase YidC [K03217]
  secA (O9Z63_13855): preprotein translocase subunit SecA [K03070; EC 7.4.2.8]
  ffh (O9Z63_05370): signal recognition particle protein [K03106; EC 3.6.5.4]
  ffs (O9Z63_05220): signal recognition particle sRNA small type [K01983]
  ftsY (O9Z63_15870): signal recognition particle-docking protein FtsY [K03110]
  O9Z63_19775: twin-arginine translocase TatA/TatE family subunit [K03116]
  tatC (O9Z63_17080): twin-arginine translocase subunit TatC [K03118]
  lepB (O9Z63_11695): signal peptidase I [K03100; EC 3.4.21.89]
  O9Z63_17295: lipoprotein signal peptidase [K03101; EC 3.4.23.36]
